NAD(+) biosynthesis in Terrisporobacter othiniensis

Class: Cofactor biosynthesis. Proteins placed by automatic annotation (unreviewed entries).

Sub-pathway: iminoaspartate from L-aspartate (oxidase route)
Step 1 of 1: L-aspartate oxidase (EC 1.4.3.16). Genes: QX51_00190 (A0A0B3W8Y5)
  L-aspartate + O2 = iminosuccinate + H2O2 [RHEA:25876]

Sub-pathway: nicotinate D-ribonucleotide from nicotinate
Step 1 of 1: nicotinate phosphoribosyltransferase (EC 6.3.4.21). Genes: QX51_13915 (A0A0B3VI72)
  5-phospho-alpha-D-ribose 1-diphosphate + nicotinate + ATP + H2O = nicotinate beta-D-ribonucleotide + ADP + phosphate + diphosphate [RHEA:36163]

Sub-pathway: quinolinate from iminoaspartate
Step 1 of 1: quinolinate synthase (EC 2.5.1.72). Genes: QX51_00195 (A0A0B3W1F1)
  iminosuccinate + dihydroxyacetone phosphate = quinolinate + phosphate + 2 H2O + H(+) [RHEA:25888]

Sub-pathway: nicotinate D-ribonucleotide from quinolinate
Step 1 of 1: nicotinate-nucleotide diphosphorylase (carboxylating) (EC 2.4.2.19). Genes: QX51_00185 (A0A0B3VPY5)
  nicotinate beta-D-ribonucleotide + CO2 + diphosphate = quinolinate + 5-phospho-alpha-D-ribose 1-diphosphate + 2 H(+) [RHEA:12733]

Sub-pathway: deamido-NAD(+) from nicotinate D-ribonucleotide
Step 1 of 1: nicotinate-nucleotide adenylyltransferase (EC 2.7.7.18). Genes: nadD (QX51_10080, A0A0B3VWD0)
  nicotinate beta-D-ribonucleotide + ATP + H(+) = deamido-NAD(+) + diphosphate [RHEA:22860]

Sub-pathway: NAD(+) from deamido-NAD(+) (ammonia route)
Step 1 of 1: NAD(+) synthase (EC 6.3.1.5). Genes: nadE (QX51_08270, A0A0B3VXR0)
  deamido-NAD(+) + NH4(+) + ATP = AMP + diphosphate + NAD(+) + H(+) [RHEA:21188]
